Molybdopterin biosynthesis in Marivivens JLT3646

Genome GCF_001908835.1 (Alphaproteobacteria); 11 of 12 orthologous groups present.

- ModA, ABC-type molybdate transport system, periplasmic component (COG0725): BSK21_RS02865 (WP_067549935.1, 246 aa)
- ModB, ABC-type molybdate transport system, permease component (COG4149): BSK21_RS09000 (WP_067546330.1, 236 aa)
- ModC, ABC-type molybdate transport system, ATPase component (COG4148): BSK21_RS09005 (WP_067546332.1, 352 aa)
- MoaA, GTP 3',8-cyclase MoaA (COG2896; EC 4.1.99.22): BSK21_RS04560 (WP_067549716.1, 334 aa)
- MoaC, Molybdenum cofactor biosynthesis enzyme MoaC (COG0315; EC 4.6.1.17): BSK21_RS07480 (WP_067545512.1, 157 aa)
- MoaE, Molybdopterin synthase catalytic subunit MoaE (COG0314; EC 2.8.1.12): BSK21_RS01785 (WP_067550308.1, 146 aa)
- MoaD, Molybdopterin synthase sulfur carrier subunit MoaD (COG1977; EC 2.8.1.12): BSK21_RS01780 (WP_067550310.1, 82 aa)
- MobA, Molybdopterin-guanine dinucleotide biosynthesis protein A (COG0746; EC 2.7.7.77): BSK21_RS08895 (WP_067546265.1, 185 aa)
- ThiF, Molybdopterin biosynthesis adenylyltransferase (COG0476; EC 2.7.7.80): BSK21_RS11235 (WP_067550647.1, 348 aa)
- MoeA, Molybdopterin Mo-transferase (COG0303; EC 2.10.1.1): BSK21_RS00535 (WP_067552218.1, 424 aa), BSK21_RS04925 (WP_074038971.1, 330 aa), BSK21_RS07485 (WP_067545513.1, 390 aa)
- MoaB, Molybdopterin adenylyltransferase MoaB/MogA (COG0521; EC 2.7.7.75): BSK21_RS01950 (WP_067550251.1, 179 aa)
Not found in this genome: MobB (COG1763)
